RNA biosynthesis > organelle machinery > transcriptional regulation
Sorghum bicolor, MapMan bin assignment (PLAZA 5.0)

Identifier: 15.6.2
Parent bin: RNA biosynthesis > organelle machinery
Child terms with annotated genes: RNA biosynthesis > organelle machinery > transcriptional regulation > basal transcription factor (Sigma) (8); RNA biosynthesis > organelle machinery > transcriptional regulation > transcription factor (mTERF) (37)

RNA biosynthesis > organelle machinery > transcriptional regulation > basal transcription factor (Sigma) (8):
- LOC110431995 (RNA polymerase sigma factor sigF, chloroplastic)
- LOC8066537 (RNA polymerase sigma factor sigE, chloroplastic/mitochondrial)
- LOC8066548 (RNA polymerase sigma factor SigA1)
- LOC8080867 (RNA polymerase sigma factor sigA)
- LOC8081518 (RNA polymerase sigma factor sigB)
- LOC8155313 (RNA polymerase sigma factor sigB)
- Sobic.009G253200
- Sobic.K023400

RNA biosynthesis > organelle machinery > transcriptional regulation > transcription factor (mTERF) (37):
LOC110432040, LOC8054611, LOC8056144, LOC8057353, LOC8057363, LOC8058361, LOC8060402, LOC8062430, LOC8062993, LOC8064010, LOC8065513, LOC8066425, LOC8066426, LOC8066427, LOC8066428, LOC8066534, LOC8068110, LOC8070549, LOC8071051, LOC8071326, LOC8072424, LOC8075183, LOC8076879, LOC8076935, LOC8077262,
LOC8077448, LOC8078652, LOC8079422, LOC8079699, LOC8080178, LOC8080796, LOC8081953, LOC8085107, LOC8086386, Sobic.001G021100, Sobic.001G034000, Sobic.003G389500
